Protein homeostasis > proteolysis > serine-type peptidase activities > mitochondrion Clp-type protease complex > substrate adaptor (PDIP38-like)
Spirodela polyrhiza, MapMan bin assignment (MapMan store resource 545)

Identifier: 19.4.2.8.3
Parent bin: Protein homeostasis > proteolysis > serine-type peptidase activities > mitochondrion Clp-type protease complex

Genes assigned to this bin (1):
- spipo0g0127300
